Molybdopterin biosynthesis in Lacicoccus qingdaonensis

Class: Cofactor biosynthesis. Proteins placed by automatic annotation (unreviewed entries).

Member: molybdopterin molybdotransferase (EC 2.10.1.1). Genes: SAMN05216216_10688 (A0A1G9DP81)
  adenylyl-molybdopterin + molybdate = Mo-molybdopterin + AMP + H(+) [RHEA:35047]
Member: GTP 3',8-cyclase (EC 4.1.99.22). Genes: moaA (SAMN05216216_10693, A0A1G9DPS9)
  GTP + AH2 + S-adenosyl-L-methionine = (8S)-3',8-cyclo-7,8-dihydroguanosine 5'-triphosphate + 5'-deoxyadenosine + L-methionine + A + H(+) [RHEA:49576]
Member: cyclic pyranopterin monophosphate synthase (EC 4.6.1.17). Genes: moaC (SAMN05216216_10687, A0A1G9DPC0)
  (8S)-3',8-cyclo-7,8-dihydroguanosine 5'-triphosphate = cyclic pyranopterin phosphate + diphosphate [RHEA:49580]
Other members. Genes: SAMN05216216_10686 (A0A1G9DP15)
